EMBL GEMs Castellaniella defragrans 65Phen: Methylglyoxal Metabolism
Organism: Castellaniella defragrans 65Phen
5 reactions and 3 genes.
The model file names no subsystems; reactions are grouped by the subsystem or pathway that their identifiers have in BiGG, VMH, KEGG or MetaCyc, so a group may be only a fragment of its pathway.

- Dihydroxyacetone phosphate → Methylglyoxal + Phosphate in the cytosol. Methylglyoxal synthase (EC 4.2.3.3), spontaneous (no gene).
- H+ + Methylglyoxal + Nicotinamide adenine dinucleotide phosphate - reduced → Acetol + Nicotinamide adenine dinucleotide phosphate in the cytosol. Aldose reductase (methylglyoxal) (EC 1.1.1.-), encoded by WP_043679794.1.
- H+ + Methylglyoxal + Nicotinamide adenine dinucleotide - reduced → D-Lactaldehyde + Nicotinamide adenine dinucleotide in the cytosol. D-Lactaldehyde:NAD+ 1-oxidoreductase (EC 1.1.1.79), no gene assigned.
- Reduced glutathione + Methylglyoxal → (R)-S-Lactoylglutathione in the cytosol. Lactoylglutathione lyase (EC 4.4.1.5), encoded by WP_043684621.1.
- H2O + (R)-S-Lactoylglutathione → Reduced glutathione + H+ + D-Lactate in the cytosol. Hydroxyacylglutathione hydrolase (EC 3.1.2.6), encoded by WP_084330759.1.